A KEGG organism pathway
Organism: Psychrobacter cibarius (Prokaryotes > Bacteria > other Gammaproteobacteria > Psychrobacter)
Genes are placed on KEGG's reference pathway by orthology. The organism may not use every step.

Reaction sequence 1 (genes listed for only part of it)
Step 1: D-Glyceraldehyde 3-phosphate + Pyruvate <=> 1-Deoxy-D-xylulose 5-phosphate. Pyruvate + D-Glyceraldehyde 3-phosphate <=> 1-Deoxy-D-xylulose 5-phosphate + CO2 (R05636, EC 2.2.1.7). Catalysed by 1-deoxy-D-xylulose-5-phosphate synthase: dxs (Q6344_01500).
Step 2: 1-Deoxy-D-xylulose 5-phosphate => 2-C-Methyl-D-erythritol 4-phosphate. 2-C-Methyl-D-erythritol 4-phosphate + NADP+ <=> 1-Deoxy-D-xylulose 5-phosphate + NADPH + H+ (R05688, EC 1.1.1.267). Catalysed by 1-deoxy-D-xylulose-5-phosphate reductoisomerase: ispC (Q6344_04060).
Step 3: 2-C-Methyl-D-erythritol 4-phosphate => 4-(Cytidine 5'-diphospho)-2-C-methyl-D-erythritol. 2-C-Methyl-D-erythritol 4-phosphate + CTP <=> 4-(Cytidine 5'-diphospho)-2-C-methyl-D-erythritol + Diphosphate (R05633, EC 2.7.7.60). Catalysed by 2-C-methyl-D-erythritol 4-phosphate cytidylyltransferase: Q6344_11050.
Step 4: 4-(Cytidine 5'-diphospho)-2-C-methyl-D-erythritol => 2-Phospho-4-(cytidine 5'-diphospho)-2-C-methyl-D-erythritol. 4-(Cytidine 5'-diphospho)-2-C-methyl-D-erythritol + ATP <=> 2-Phospho-4-(cytidine 5'-diphospho)-2-C-methyl-D-erythritol + ADP (R05634, EC 2.7.1.148). Catalysed by 4-diphosphocytidyl-2-C-methyl-D-erythritol kinase: ispE (Q6344_01120).
Step 5: 2-Phospho-4-(cytidine 5'-diphospho)-2-C-methyl-D-erythritol => 2-C-Methyl-D-erythritol 2,4-cyclodiphosphate. 2-Phospho-4-(cytidine 5'-diphospho)-2-C-methyl-D-erythritol <=> 2-C-Methyl-D-erythritol 2,4-cyclodiphosphate + CMP (R05637, EC 4.6.1.12). Catalysed by 2-C-methyl-D-erythritol 2,4-cyclodiphosphate synthase: ispF (Q6344_05955).
Step 6: 2-C-Methyl-D-erythritol 2,4-cyclodiphosphate => 1-Hydroxy-2-methyl-2-butenyl 4-diphosphate. 2-C-Methyl-D-erythritol 2,4-cyclodiphosphate + 2 Reduced ferredoxin <=> 1-Hydroxy-2-methyl-2-butenyl 4-diphosphate + H2O + 2 Oxidized ferredoxin (R08689, EC 1.17.7.1). Catalysed by (E)-4-hydroxy-3-methylbut-2-enyl-diphosphate synthase: ispG (Q6344_03845). Alternatively: 1-Hydroxy-2-methyl-2-butenyl 4-diphosphate + H2O + Oxidized flavodoxin <=> 2-C-Methyl-D-erythritol 2,4-cyclodiphosphate + Reduced flavodoxin (R10859, EC 1.17.7.3). Catalysed by (E)-4-hydroxy-3-methylbut-2-enyl-diphosphate synthase: ispG.
Step 7: 1-Hydroxy-2-methyl-2-butenyl 4-diphosphate => Isopentenyl diphosphate. 1-Hydroxy-2-methyl-2-butenyl 4-diphosphate + 2 Reduced ferredoxin + 2 H+ <=> Isopentenyl diphosphate + 2 Oxidized ferredoxin + H2O (R05884, EC 1.17.7.4). Catalysed by 4-hydroxy-3-methylbut-2-en-1-yl diphosphate reductase: ispH (Q6344_11850).
Step 8: Isopentenyl diphosphate <=> Dimethylallyl diphosphate. Reaction R01123. No gene is listed for this step.

Reaction sequence 2 (genes listed for only part of it)
Step 1: Dimethylallyl diphosphate + Isopentenyl diphosphate => Geranyl diphosphate. Dimethylallyl diphosphate + Isopentenyl diphosphate <=> Diphosphate + Geranyl diphosphate (R01658, EC 2.5.1.1). Catalysed by farnesyl diphosphate synthase: Q6344_13050.
Step 2: Geranyl diphosphate + Isopentenyl diphosphate => trans,trans-Farnesyl diphosphate. Geranyl diphosphate + Isopentenyl diphosphate <=> Diphosphate + trans,trans-Farnesyl diphosphate (R02003, EC 2.5.1.10). Catalysed by farnesyl diphosphate synthase: Q6344_13050.
Step 3: trans,trans-Farnesyl diphosphate + Isopentenyl diphosphate => Geranylgeranyl diphosphate. Reaction R02061. No gene is listed for this step.

Further reactions
Acetyl-CoA <=> Acetoacetyl-CoA. 2 Acetyl-CoA <=> CoA + Acetoacetyl-CoA (R00238, EC 2.3.1.9). Catalysed by acetyl-CoA C-acetyltransferase: Q6344_01685, Q6344_05485, Q6344_08575.
1-Hydroxy-2-methyl-2-butenyl 4-diphosphate => Dimethylallyl diphosphate. Dimethylallyl diphosphate + 2 Oxidized ferredoxin + H2O <=> 1-Hydroxy-2-methyl-2-butenyl 4-diphosphate + 2 Reduced ferredoxin + 2 H+ (R08210, EC 1.17.7.4). Catalysed by 4-hydroxy-3-methylbut-2-en-1-yl diphosphate reductase: ispH.
trans,trans-Farnesyl diphosphate => di-trans,poly-cis-Undecaprenyl diphosphate. trans,trans-Farnesyl diphosphate + 8 Isopentenyl diphosphate <=> di-trans,poly-cis-Undecaprenyl diphosphate + 8 Diphosphate (R06447, EC 2.5.1.31). Catalysed by undecaprenyl diphosphate synthase: uppS (Q6344_04050).
trans,trans-Farnesyl diphosphate => all-trans-Octaprenyl diphosphate. trans,trans-Farnesyl diphosphate + 5 Isopentenyl diphosphate <=> all-trans-Octaprenyl diphosphate + 5 Diphosphate (R09248, EC 2.5.1.90). Catalysed by octaprenyl-diphosphate synthase: Q6344_10190.

The pathway described above: Terpenoid backbone biosynthesis - Psychrobacter cibarius
KEGG pathway pcia00900
Class: Metabolism > Metabolism of terpenoids and polyketides
